A KEGG organism pathway
Organism: Oryza brachyantha (malo sina) (Eukaryotes > Plants > Monocots > Grass family)
Projected from a reference pathway through KEGG orthologs, so not all of it need apply to this organism.

## Genes
- 102705726: chlorophyll a-b binding protein 1B-21, chloroplastic [K08907]
- 102714753: chlorophyll a-b binding protein 7, chloroplastic [K08908]
- 102704117: chlorophyll a-b binding protein 8, chloroplastic [K08909]
- 102715134: chlorophyll a-b binding protein P4, chloroplastic [K08910]
- 102722274: photosystem I chlorophyll a/b-binding protein 5, chloroplastic [K08911]
- 102717107: chlorophyll a-b binding protein 2, chloroplastic [K08912]
- 102701321: chlorophyll a-b binding protein 2, chloroplastic [K08912]
- 102716716: chlorophyll a-b binding protein of LHCII type 1-like [K08912]
- 102722455: chlorophyll a-b binding protein, chloroplastic [K08913]
- 102701560: chlorophyll a-b binding protein of LHCII type III, chloroplastic [K08914]
- 102700159: chlorophyll a-b binding protein CP29.1, chloroplastic-like [K08915]
- 102707620: chlorophyll a-b binding protein CP26, chloroplastic [K08916]
- 102716777: chlorophyll a-b binding protein CP24, chloroplastic [K08917]
- 102702313: chlorophyll a-b binding protein 7, chloroplastic [K14172]

Name of this pathway: Photosynthesis - antenna proteins - Oryza brachyantha (malo sina)
KEGG pathway obr00196
Class: Metabolism > Energy metabolism
